Organism: Haloechinothrix aidingensis. Proteins placed by automatic annotation (unreviewed entries).

Member: D-alanine--D-alanine ligase (EC 6.3.2.4). Genes: ddl (H0B56_00540, A0A838A504), ddl (H0B56_05405, A0A838A7B0)
  2 D-alanine + ATP = D-alanyl-D-alanine + ADP + phosphate + H(+) [RHEA:11224]
Member: UDP-N-acetylmuramate dehydrogenase (EC 1.3.1.98). Genes: murB (H0B56_03420, A0A838A6M7)
  UDP-N-acetyl-alpha-D-muramate + NADP(+) = UDP-N-acetyl-3-O-(1-carboxyvinyl)-alpha-D-glucosamine + NADPH + H(+) [RHEA:12248]
Member: glutamate racemase (EC 5.1.1.3). Genes: murI (H0B56_06335, A0A838A7N2)
  L-glutamate = D-glutamate [RHEA:12813]
Member: UDP-N-acetylmuramoyl-L-alanine--D-glutamate ligase (EC 6.3.2.9). Genes: murD (H0B56_05360, A0A837ZWD9)
  UDP-N-acetyl-alpha-D-muramoyl-L-alanine + D-glutamate + ATP = UDP-N-acetyl-alpha-D-muramoyl-L-alanyl-D-glutamate + ADP + phosphate + H(+) [RHEA:16429]
Member: UDP-N-acetylglucosamine 1-carboxyvinyltransferase (EC 2.5.1.7). Genes: murA (H0B56_06535, A0A837ZYD9)
  phosphoenolpyruvate + UDP-N-acetyl-alpha-D-glucosamine = UDP-N-acetyl-3-O-(1-carboxyvinyl)-alpha-D-glucosamine + phosphate [RHEA:18681]
Member: UDP-N-acetylmuramate--L-alanine ligase (EC 6.3.2.8). Genes: murC (H0B56_05345, A0A838A1E7)
  UDP-N-acetyl-alpha-D-muramate + L-alanine + ATP = UDP-N-acetyl-alpha-D-muramoyl-L-alanine + ADP + phosphate + H(+) [RHEA:23372]
Member: UDP-N-acetylmuramoyl-L-alanyl-D-glutamate--2,6-diaminopimelate ligase (EC 6.3.2.13). Genes: murE (H0B56_05375, A0A838A8W3)
  UDP-N-acetyl-alpha-D-muramoyl-L-alanyl-D-glutamate + meso-2,6-diaminopimelate + ATP = UDP-N-acetyl-alpha-D-muramoyl-L-alanyl-gamma-D-glutamyl-meso-2,6-diaminopimelate + ADP + phosphate + H(+) [RHEA:23676]
Member: UDP-N-acetylmuramoyl-tripeptide--D-alanyl-D-alanine ligase (EC 6.3.2.10). Genes: murF (H0B56_05370, A0A838A725)
  D-alanyl-D-alanine + UDP-N-acetyl-alpha-D-muramoyl-L-alanyl-gamma-D-glutamyl-meso-2,6-diaminopimelate + ATP = UDP-N-acetyl-alpha-D-muramoyl-L-alanyl-gamma-D-glutamyl-meso-2,6-diaminopimeloyl-D-alanyl-D-alanine + ADP + phosphate + H(+) [RHEA:28374]
Member: phospho-N-acetylmuramoyl-pentapeptide-transferase (EC 2.7.8.13). Genes: mraY (H0B56_05365, A0A838A8C3)
  UDP-N-acetyl-alpha-D-muramoyl-L-alanyl-gamma-D-glutamyl-meso-2,6-diaminopimeloyl-D-alanyl-D-alanine + di-trans,octa-cis-undecaprenyl phosphate = di-trans,octa-cis-undecaprenyl diphospho-N-acetyl-alpha-D-muramoyl-L-alanyl-D-glutamyl-meso-2,6-diaminopimeloyl-D-alanyl-D-alanine + UMP [RHEA:28386]
Member: undecaprenyldiphospho-muramoylpentapeptide beta-N-acetylglucosaminyltransferase (EC 2.4.1.227). Genes: murG (H0B56_05350, A0A837ZXS0)
  di-trans,octa-cis-undecaprenyl diphospho-N-acetyl-alpha-D-muramoyl-L-alanyl-D-glutamyl-meso-2,6-diaminopimeloyl-D-alanyl-D-alanine + UDP-N-acetyl-alpha-D-glucosamine = di-trans,octa-cis-undecaprenyl diphospho-[N-acetyl-alpha-D-glucosaminyl-(1->4)]-N-acetyl-alpha-D-muramoyl-L-alanyl-D-glutamyl-meso-2,6-diaminopimeloyl-D-alanyl-D-alanine + UDP + H(+) [RHEA:31227]
Other members. Genes: H0B56_06030 (A0A837ZWT5), H0B56_09510 (A0A837ZYS7), H0B56_09500 (A0A837ZZU1), H0B56_08085 (A0A838A982)

Pathway: peptidoglycan biosynthesis (cell wall biogenesis) in Haloechinothrix aidingensis.
